A KEGG organism pathway
Organism: Mercurialis annua (annual mercury) (Eukaryotes > Plants > Eudicots > Spurge family)
The steps and any description are KEGG's general ones. This genome's genes are matched to them by orthology.
Only part of this genome's gene assignments is listed here.

Interactions and regulation (reference wiring, genes placed by orthology)
  Key: -> activation, -| inhibition, => induced expression, =| repressed expression, --- binding, -+- dissociation, ..> indirect effect, -/- lost interaction, ... state change.
  126654700 [iscS] -> 126674176 [TST]
  126674176 [TST] -> 126670246 [MOCS3]
  126666024 [CTU1] -> 126677083 [CTU2]
  126654700 [iscS] -> 126670246 [MOCS3]
  126687237 [URM1] -> 126670246 [MOCS3]
  126686626 [MOCS2B]/126686627 [MOCS2B] --- 126670246 [MOCS3]; 126669795 [MOCS2A]

Genes
  126674176: thiosulfate\/3-mercaptopyruvate sulfurtransferase 1, mitochondrial [K01011; EC 2.8.1.1, 2.8.1.2]
  126686626: molybdopterin synthase catalytic subunit-like [K03635; EC 2.8.1.12]
  126686627: molybdopterin synthase catalytic subunit-like [K03635; EC 2.8.1.12]
  126685829: cyclic pyranopterin monophosphate synthase, mitochondrial [K03637; EC 4.6.1.17]
  126682839: GTP 3',8-cyclase, mitochondrial [K03639; EC 4.1.99.22]
  126654700: cysteine desulfurase, mitochondrial [K04487; EC 2.8.1.7]
  126670246: adenylyltransferase and sulfurtransferase MOCS3 isoform X1 [K11996; EC 2.7.7.80, 2.8.1.11]
  126687237: ubiquitin related modifier 1 [K12161]
  126666024: cytoplasmic tRNA 2-thiolation protein 1 [K14168; EC 2.7.7.-]
  126677083: cytoplasmic tRNA 2-thiolation protein 2 [K14169]
  126669795: molybdopterin synthase sulfur carrier subunit [K21232]

The pathway described above: Sulfur relay system - Mercurialis annua (annual mercury)
KEGG pathway mean04122
Class: Genetic Information Processing > Folding, sorting and degradation

Ubiquitin and ubiquitin-like proteins (Ubls) are signalling messengers that control many cellular functions, such as cell proliferation, apoptosis, and DNA repair. It is suggested that Ub-protein modification evolved from prokaryotic sulfurtransfer systems. Molybdenum cofactor (Moco) and thiamin are sulfur-containing cofactors whose biosynthesis includes a key sulfur transfer step that uses unique sulfur carrier proteins, MoaD and ThiS. Ubiquitin, MoaD, and ThiS are all structurally related proteins whose C-termini are activated through adenylation by homologous E1-like enzymes. s2T biosynthesis may share similar chemistry with Moco and thiamin synthesis. In Saccharomyces cerevisiae, Urm1 and Uba4 function as part of a ubl protein conjugation system, though they have sequence homology to bacterial sulfur-transfer enzymes and the ability to function in sulfur transfer.
